A KEGG organism pathway
Organism: Echinops telfairi (small Madagascar hedgehog) (Eukaryotes > Animals > Mammals > other Eutheria)
Derived from the reference map by orthology, which does not show that the pathway is active here.

Interactions and regulation (reference wiring, genes placed by orthology):
* Key: -> activation, -| inhibition, => induced expression, =| repressed expression, --- binding, -+- dissociation, ..> indirect effect, -/- lost interaction, ... state change.
* PRNP ... PRNP
* PRNP --- NCAM1/NCAM2; LAMC1
* PRNP -> STIP1; FYN
* PRNP -> SOD1/115871255 [SOD1] (indirect effect)
* PRNP -| BAX (indirect effect)
* STIP1 -> 3',5'-Cyclic AMP
* 3',5'-Cyclic AMP -> PRKACA/PRKACB
* PRNP --- HSPA5
* Calcium cation -> PPP3CC group (PPP3CC, PPP3CA, PPP3CB, PPP3R2, PPP3R1)
* PPP3CC group -> BAD (dephosphorylation)
* PRNP -| HSPA5
* PRNP -> RYR1/RYR2/RYR3; ITPR1/ITPR2/ITPR3 (indirect effect)
* HSPA5 -| EIF2AK3
* EIF2AK3 -> EIF2S1
* EIF2S1 -> ATF4
* ATF4 => DDIT3
* 101653369 [CASP12] -> CASP3
* PRNP -| CACNA1B group (CACNA1B, CACNA1C, CACNA1D, CACNA1F, CACNA1S)
* PRNP -| the complex of PSMA6 group (PSMA6, PSMA2, PSMA4, PSMA7, PSMA8, PSMA5, PSMA1, PSMA3, PSMB6, PSMB7, PSMB3, PSMB2, PSMB5, PSMB1, PSMB4) + PSMC2 group (PSMC2, PSMC1, PSMC4, PSMC6, PSMC3, PSMC5, PSMD2, PSMD1, PSMD3, PSMD9, PSMD12, PSMD11, PSMD6, PSMD7, PSMD13, PSMD4, PSMD14, PSMD8, ADRM1, SEM1, 101638659 [PSMD14])
* APAF1 -> CASP9
* CASP9 -> CASP3
* 101650600 [CYC]/101661288 [CYC] -> CASP9
* PRNP ... PRNP
* PRNP ... PRNP
* PRNP -> NOTCH1 (indirect effect)
* PRNP -> CAV1/CAV2/CAV3
* CAV1/CAV2/CAV3 -> FYN
* FYN -> PIK3CD group (PIK3CD, PIK3CA, PIK3CB, PIK3R1, PIK3R2, 101657368 [PIK3R1_2_3])
* PIK3CD group -> PRKCD
* PRKCD -> the complex of CYBB + 101658151 [CYBA] + NCF1 + NCF2 + RAC1/RAC2 + NCF4
* the complex of CYBB + 101658151 [CYBA] + NCF1 + NCF2 + RAC1/RAC2 + NCF4 -> MAPK3/MAPK1
* the complex of CYBB + 101658151 [CYBA] + NCF1 + NCF2 + RAC1/RAC2 + NCF4 -> Hydrogen peroxide/Superoxide
* MAPK3/MAPK1 -> CREB1 group (CREB1, ATF2, ATF4, CREB3L1, CREB3, CREB3L2, CREB3L4, CREB3L3, CREB5, ATF6B)
* CREB1 group => EGR1
* EGR1 => CCL5
* PRNP -> GSK3B; CSNK2A1 group (CSNK2A1, CSNK2A2, CSNK2B, 101651641 [CSNK2A], 105979787 [CSNK2A])
* CSNK2A1 group -| KIF5C group (KIF5C, KIF5A, KIF5B, KLC2, KLC1, KLC4, KLC3) (phosphorylation)
* GSK3B -| KIF5C group (phosphorylation)

Genes:
* SDHA (101640009): succinate dehydrogenase [ubiquinone] flavoprotein subunit, mitochondrial [K00234; EC 1.3.5.1]
* SDHB (101653242): succinate dehydrogenase [ubiquinone] iron-sulfur subunit, mitochondrial [K00235; EC 1.3.5.1]
* SDHC (101660430): succinate dehydrogenase cytochrome b560 subunit, mitochondrial [K00236]
* 101660670: succinate dehydrogenase cytochrome b560 subunit, mitochondrial-like [K00236]
* SDHD (101640820): succinate dehydrogenase [ubiquinone] cytochrome b small subunit, mitochondrial [K00237]
* 101644773: cytochrome b-c1 complex subunit Rieske, mitochondrial [K00411; EC 7.1.1.8]
* CYTB (802338): cytochrome b [K00412]
* 101641779: cytochrome c1, heme protein, mitochondrial [K00413]
* 101639006: cytochrome b-c1 complex subunit 1, mitochondrial [K00414]
* 101658800: cytochrome b-c1 complex subunit 2, mitochondrial [K00415]
* 101641378: cytochrome b-c1 complex subunit 6, mitochondrial [K00416]
* 101655377: cytochrome b-c1 complex subunit 7 [K00417]
* 101660663: cytochrome b-c1 complex subunit 7-like [K00417]
* 115870168: cytochrome b-c1 complex subunit 7-like [K00417]
* 101655167: cytochrome b-c1 complex subunit 8 [K00418]
* 101649136: cytochrome b-c1 complex subunit 9 [K00419]
* 101641433: cytochrome b-c1 complex subunit 10-like [K00420]
* 101646763: cytochrome b-c1 complex subunit 10 [K00420]
* 101647848: cytochrome b-c1 complex subunit 10-like [K00420]
* PIK3CD (101640675): phosphatidylinositol 4,5-bisphosphate 3-kinase catalytic subunit delta isoform [K00922; EC 2.7.1.153]
* PIK3CA (101641853): phosphatidylinositol 4,5-bisphosphate 3-kinase catalytic subunit alpha isoform [K00922; EC 2.7.1.153]
* PIK3CB (101654217): phosphatidylinositol 4,5-bisphosphate 3-kinase catalytic subunit beta isoform [K00922; EC 2.7.1.153]
* APAF1 (101656765): apoptotic protease-activating factor 1 [K02084]
* ATP8 (802326): ATP synthase F0 subunit 8 [K02125]
* ATP6 (802337): ATP synthase F0 subunit 6 [K02126]
* 101649586: ATP synthase F(0) complex subunit B1, mitochondrial-like [K02127]
* ATP5PB (101662086): ATP synthase F(0) complex subunit B1, mitochondrial [K02127]
* 101638576: ATP synthase F(0) complex subunit C2, mitochondrial-like [K02128]
* 101642029: ATP synthase F(0) complex subunit C1, mitochondrial-like [K02128]
* 101651440: ATP synthase F(0) complex subunit C3, mitochondrial-like [K02128]
* ATP5MC1 (101654301): ATP synthase F(0) complex subunit C1, mitochondrial [K02128]
* ATP5MC3 (101657495): ATP synthase F(0) complex subunit C3, mitochondrial [K02128]
* ATP5MC2 (101660847): ATP synthase F(0) complex subunit C2, mitochondrial isoform X1 [K02128]
* 105979066: LOW QUALITY PROTEIN: ATP synthase F(0) complex subunit C3, mitochondrial-like [K02128]
* 105979491: ATP synthase F(0) complex subunit C2, mitochondrial-like [K02128]
* 105979765: LOW QUALITY PROTEIN: ATP synthase F(0) complex subunit C3, mitochondrial-like [K02128]
* 101638485: ATP synthase-coupling factor 6, mitochondrial-like [K02131]
* 101653269: ATP synthase-coupling factor 6, mitochondrial-like [K02131]
* ATP5PF (101655801): ATP synthase-coupling factor 6, mitochondrial isoform X1 [K02131]
* ATP5F1A (101647414): ATP synthase subunit alpha, mitochondrial [K02132]
* ATP5F1B (101659808): ATP synthase subunit beta, mitochondrial [K02133; EC 7.1.2.2]
* 101641389: ATP synthase subunit delta, mitochondrial [K02134]
* 101650207: ATP synthase subunit delta, mitochondrial-like [K02134]
* 115868774: LOW QUALITY PROTEIN: ATP synthase subunit epsilon, mitochondrial-like [K02135]
* ATP5F1E (115871972): ATP synthase subunit epsilon, mitochondrial [K02135]
* ATP5F1C (101640525): ATP synthase subunit gamma, mitochondrial [K02136]
* 101648654: ATP synthase subunit gamma, mitochondrial-like [K02136]
* 101640972: ATP synthase subunit O, mitochondrial-like [K02137]
* ATP5PO (101661561): ATP synthase subunit O, mitochondrial [K02137]
* 101643680: ATP synthase subunit d, mitochondrial-like isoform X1 [K02138]
* 101648762: ATP synthase subunit d, mitochondrial-like [K02138]
* 101658560: ATP synthase subunit d, mitochondrial-like [K02138]
* ATP5PD (101663222): ATP synthase subunit d, mitochondrial [K02138]
* BAD (101658729): bcl2-associated agonist of cell death [K02158]
* BAX (101646711): apoptosis regulator BAX [K02159]
* CASP3 (101643856): caspase-3 isoform X1 [K02187; EC 3.4.22.56]
* COX1 (802327): cytochrome c oxidase subunit I [K02256; EC 7.1.1.9]
* COX2 (802328): cytochrome c oxidase subunit II [K02261]
* COX3 (802329): cytochrome c oxidase subunit III [K02262]
* 101644516: cytochrome c oxidase subunit 4 isoform 2, mitochondrial [K02263]
* 101662244: cytochrome c oxidase subunit 4 isoform 1, mitochondrial [K02263]
* 101663125: cytochrome c oxidase subunit 5A, mitochondrial [K02264]
* 105979674: cytochrome c oxidase subunit 5A, mitochondrial [K02264]
* 101641935: cytochrome c oxidase subunit 5B, mitochondrial [K02265]
* 101645126: cytochrome c oxidase subunit 5B, mitochondrial-like [K02265]
* 101657136: cytochrome c oxidase subunit 5B, mitochondrial-like [K02265]
* 105979995: cytochrome c oxidase subunit 5B, mitochondrial [K02265]
* 101656692: cytochrome c oxidase subunit 6A2, mitochondrial [K02266]
* 101660222: LOW QUALITY PROTEIN: cytochrome c oxidase subunit 6A1, mitochondrial [K02266]
* 101640324: cytochrome c oxidase subunit 6B1-like [K02267]
* 101649535: cytochrome c oxidase subunit 6B1-like [K02267]
* 101654913: cytochrome c oxidase subunit 6B1-like [K02267]
* 101655402: cytochrome c oxidase subunit 6B2 [K02267]
* 101657672: cytochrome c oxidase subunit 6B1 [K02267]
* 115868703: cytochrome c oxidase subunit 6B1-like [K02267]
* 115869234: cytochrome c oxidase subunit 6B1-like [K02267]
* 115868698: cytochrome c oxidase subunit 6C isoform X2 [K02268]
* COX7A2L (101651542): cytochrome c oxidase subunit 7A-related protein, mitochondrial [K02270]
* 101652550: cytochrome c oxidase subunit 7A2, mitochondrial [K02270]
* 101663987: cytochrome c oxidase subunit 7A1, mitochondrial [K02270]
* 115868983: cytochrome c oxidase subunit 7A2, mitochondrial-like [K02270]
* 115871260: cytochrome c oxidase subunit 7A2, mitochondrial-like [K02270]
* 115871755: cytochrome c oxidase subunit 7A1, mitochondrial [K02270]
* 101650318: cytochrome c oxidase subunit 7B, mitochondrial [K02271]
* 101655666: cytochrome c oxidase subunit 7B2, mitochondrial [K02271]
* 115868264: cytochrome c oxidase subunit 7C, mitochondrial-like [K02272]
* 115868682: cytochrome c oxidase subunit 7C, mitochondrial-like [K02272]
* 115869232: cytochrome c oxidase subunit 7C, mitochondrial-like [K02272]
* 115871644: cytochrome c oxidase subunit 7C, mitochondrial-like [K02272]
* 115872385: cytochrome c oxidase subunit 7C, mitochondrial-like [K02272]
* 115873769: cytochrome c oxidase subunit 7C, mitochondrial [K02272]
* 123522755: cytochrome c oxidase subunit 7C, mitochondrial-like [K02272]
* 115872007: cytochrome c oxidase subunit 8A, mitochondrial [K02273]
* 115872049: cytochrome c oxidase subunit 8A, mitochondrial-like [K02273]
* 115872554: cytochrome c oxidase subunit 8A, mitochondrial-like [K02273]
* NOTCH1 (101652666): neurogenic locus notch homolog protein 1 [K02599]
* PIK3R1 (101655654): phosphatidylinositol 3-kinase regulatory subunit alpha isoform X1 [K02649]
* 101657368: phosphoinositide-3-kinase regulatory subunit alpha/beta/delta [K02649]
* PIK3R2 (101659995): phosphatidylinositol 3-kinase regulatory subunit beta [K02649]
* PSMA1 (101652319): proteasome subunit alpha type-1 [K02725; EC 3.4.25.1]
* PSMA2 (101659004): proteasome subunit alpha type-2 [K02726; EC 3.4.25.1]
* PSMA3 (101659790): proteasome subunit alpha type-3 [K02727; EC 3.4.25.1]
* PSMA4 (101654154): proteasome subunit alpha type-4 [K02728; EC 3.4.25.1]
* PSMA5 (101644957): proteasome subunit alpha type-5 [K02729; EC 3.4.25.1]
* PSMA6 (101655936): proteasome subunit alpha type-6 [K02730; EC 3.4.25.1]
* PSMA7 (101647600): proteasome subunit alpha type-7 [K02731; EC 3.4.25.1]
* PSMA8 (101651352): proteasome subunit alpha-type 8 [K02731; EC 3.4.25.1]
* PSMB1 (101650120): proteasome subunit beta type-1 [K02732; EC 3.4.25.1]
* PSMB2 (101652514): proteasome subunit beta type-2 [K02734; EC 3.4.25.1]
* PSMB3 (101660884): proteasome subunit beta type-3 [K02735; EC 3.4.25.1]
* PSMB4 (101649257): proteasome subunit beta type-4 [K02736; EC 3.4.25.1]
* PSMB5 (101658302): proteasome subunit beta type-5 [K02737; EC 3.4.25.1]
* PSMB6 (101662625): proteasome subunit beta type-6 isoform X1 [K02738; EC 3.4.25.1]
* PSMB7 (101659272): proteasome subunit beta type-7 [K02739; EC 3.4.25.1]
* PSMD2 (101656842): 26S proteasome non-ATPase regulatory subunit 2 [K03028]
* PSMD4 (101663895): 26S proteasome non-ATPase regulatory subunit 4 isoform X2 [K03029]
* 101638659: LOW QUALITY PROTEIN: 26S proteasome non-ATPase regulatory subunit 14-like [K03030]
* PSMD14 (101651663): 26S proteasome non-ATPase regulatory subunit 14 [K03030]
* PSMD8 (101647694): 26S proteasome non-ATPase regulatory subunit 8 [K03031]
* PSMD1 (101655850): 26S proteasome non-ATPase regulatory subunit 1 [K03032]
* PSMD3 (101649413): 26S proteasome non-ATPase regulatory subunit 3 [K03033]
* PSMD12 (101663315): 26S proteasome non-ATPase regulatory subunit 12 [K03035]
* PSMD11 (101638919): 26S proteasome non-ATPase regulatory subunit 11 [K03036]
* PSMD6 (101640356): 26S proteasome non-ATPase regulatory subunit 6 [K03037]
* PSMD7 (101654289): 26S proteasome non-ATPase regulatory subunit 7 [K03038]
* PSMD13 (101662737): 26S proteasome non-ATPase regulatory subunit 13 [K03039]
* PSMC2 (101653452): 26S proteasome regulatory subunit 7 [K03061]
* PSMC1 (101654357): 26S proteasome regulatory subunit 4 [K03062]
* PSMC4 (101642584): 26S proteasome regulatory subunit 6B [K03063]
* PSMC6 (101651118): 26S proteasome regulatory subunit 10B [K03064]
* PSMC3 (101649508): 26S proteasome regulatory subunit 6A [K03065]
* PSMC5 (101658898): 26S proteasome regulatory subunit 8 [K03066]
* GSK3B (101657537): glycogen synthase kinase-3 beta isoform X1 [K03083; EC 2.7.11.26]
* CSNK2A1 (101641785): casein kinase II subunit alpha isoform X1 [K03097; EC 2.7.11.1]
* 101651641: LOW QUALITY PROTEIN: casein kinase II subunit alpha'-like [K03097; EC 2.7.11.1]
* CSNK2A2 (101654183): casein kinase II subunit alpha' [K03097; EC 2.7.11.1]
* 105979787: casein kinase II subunit alpha'-like [K03097; EC 2.7.11.1]
* CSNK2B (101657545): casein kinase II subunit beta [K03115]
* TNF (101654642): tumor necrosis factor [K03156]
* EIF2S1 (101639489): eukaryotic translation initiation factor 2 subunit 1 [K03237]
* HSPA8 (101639818): heat shock cognate 71 kDa protein [K03283]
* HSPA1L (101659653): heat shock 70 kDa protein 1-like [K03283]
* HSPA1B (101660593): heat shock 70 kDa protein 1B [K03283]
* 101660675: LOW QUALITY PROTEIN: heat shock cognate 71 kDa protein-like [K03283]
* ND1 (802330): NADH dehydrogenase subunit 1 [K03878; EC 7.1.1.2]
* ND2 (802331): NADH dehydrogenase subunit 2 [K03879; EC 7.1.1.2]
* ND3 (802332): NADH dehydrogenase subunit 3 [K03880; EC 7.1.1.2]
* ND4 (802333): NADH dehydrogenase subunit 4 [K03881; EC 7.1.1.2]
* ND4L (802334): NADH dehydrogenase subunit 4L [K03882; EC 7.1.1.2]
* ND5 (802335): NADH dehydrogenase subunit 5 [K03883; EC 7.1.1.2]
* ND6 (802336): NADH dehydrogenase subunit 6 [K03884; EC 7.1.1.2]
* NDUFS1 (101644338): NADH-ubiquinone oxidoreductase 75 kDa subunit, mitochondrial [K03934; EC 7.1.1.2]
* NDUFS2 (101658539): NADH dehydrogenase [ubiquinone] iron-sulfur protein 2, mitochondrial [K03935; EC 7.1.1.2]
* NDUFS3 (101651179): NADH dehydrogenase [ubiquinone] iron-sulfur protein 3, mitochondrial isoform X1 [K03936; EC 7.1.1.2]
* NDUFS4 (101651054): NADH dehydrogenase [ubiquinone] iron-sulfur protein 4, mitochondrial [K03937]
* NDUFS5 (101643499): NADH dehydrogenase [ubiquinone] iron-sulfur protein 5 [K03938]
* NDUFS6 (101660829): NADH dehydrogenase [ubiquinone] iron-sulfur protein 6, mitochondrial [K03939]
* NDUFS7 (101640767): NADH dehydrogenase [ubiquinone] iron-sulfur protein 7, mitochondrial isoform X2 [K03940; EC 7.1.1.2]
* NDUFS8 (101655488): NADH dehydrogenase [ubiquinone] iron-sulfur protein 8, mitochondrial [K03941; EC 7.1.1.2]
* NDUFV1 (101654446): NADH dehydrogenase [ubiquinone] flavoprotein 1, mitochondrial [K03942; EC 7.1.1.2]
* NDUFV2 (101648307): NADH dehydrogenase [ubiquinone] flavoprotein 2, mitochondrial [K03943; EC 7.1.1.2]
* NDUFV3 (101649115): NADH dehydrogenase [ubiquinone] flavoprotein 3, mitochondrial isoform X2 [K03944]
* NDUFA1 (115871646): NADH dehydrogenase [ubiquinone] 1 alpha subcomplex subunit 1 [K03945]
* NDUFA2 (101652658): NADH dehydrogenase [ubiquinone] 1 alpha subcomplex subunit 2 [K03946]
* 105979080: NADH dehydrogenase [ubiquinone] 1 alpha subcomplex subunit 2-like [K03946]
* NDUFA3 (101642634): NADH dehydrogenase [ubiquinone] 1 alpha subcomplex subunit 3 [K03947]
* COXFA4 (101654708): cytochrome c oxidase subunit NDUFA4 [K03948]
* COXFA4L2 (101654892): NADH dehydrogenase [ubiquinone] 1 alpha subcomplex subunit 4-like 2 [K03948]
* 115871468: cytochrome c oxidase subunit NDUFA4-like [K03948]
* 115871615: cytochrome c oxidase subunit NDUFA4-like [K03948]
* 115871629: cytochrome c oxidase subunit NDUFA4-like [K03948]
* 115873240: cytochrome c oxidase subunit NDUFA4-like [K03948]
* 101639113: NADH dehydrogenase [ubiquinone] 1 alpha subcomplex subunit 5-like [K03949]
* NDUFA5 (101655451): NADH dehydrogenase [ubiquinone] 1 alpha subcomplex subunit 5 [K03949]
* 101660982: NADH dehydrogenase [ubiquinone] 1 alpha subcomplex subunit 5 [K03949]
* NDUFA6 (101653317): NADH dehydrogenase [ubiquinone] 1 alpha subcomplex subunit 6 [K03950]
* NDUFA7 (101653949): NADH dehydrogenase [ubiquinone] 1 alpha subcomplex subunit 7 [K03951]
* NDUFA8 (101641344): NADH dehydrogenase [ubiquinone] 1 alpha subcomplex subunit 8 [K03952]
* 101657923: LOW QUALITY PROTEIN: NADH dehydrogenase [ubiquinone] 1 alpha subcomplex subunit 9, mitochondrial [K03953]
* 101642903: acyl carrier protein, mitochondrial [K03955]
* 101654342: acyl carrier protein, mitochondrial-like [K03955]
* 101658197: acyl carrier protein, mitochondrial-like [K03955]
* NDUFAB1 (101658798): acyl carrier protein, mitochondrial [K03955]
* NDUFA11 (101644308): NADH dehydrogenase [ubiquinone] 1 alpha subcomplex subunit 11 [K03956]
* NDUFB1 (115868737): NADH dehydrogenase [ubiquinone] 1 beta subcomplex subunit 1 [K03957]
* 115869395: NADH dehydrogenase [ubiquinone] 1 beta subcomplex subunit 1-like [K03957]
* 115873199: NADH dehydrogenase [ubiquinone] 1 beta subcomplex subunit 1 [K03957]
* NDUFB2 (101656638): NADH dehydrogenase [ubiquinone] 1 beta subcomplex subunit 2, mitochondrial [K03958]
* NDUFB3 (115872006): NADH dehydrogenase [ubiquinone] 1 beta subcomplex subunit 3 [K03959]
* 115872092: NADH dehydrogenase [ubiquinone] 1 beta subcomplex subunit 3-like [K03959]
* NDUFB4 (101654519): NADH dehydrogenase [ubiquinone] 1 beta subcomplex subunit 4 [K03960]
* NDUFB5 (101643828): NADH dehydrogenase [ubiquinone] 1 beta subcomplex subunit 5, mitochondrial [K03961]
* NDUFB6 (101640401): NADH dehydrogenase [ubiquinone] 1 beta subcomplex subunit 6 [K03962]
* NDUFB7 (101643885): NADH dehydrogenase [ubiquinone] 1 beta subcomplex subunit 7 [K03963]
* 101647046: NADH dehydrogenase [ubiquinone] 1 beta subcomplex subunit 7-like [K03963]
* NDUFB8 (101664420): NADH dehydrogenase [ubiquinone] 1 beta subcomplex subunit 8, mitochondrial [K03964]
* NDUFB9 (101654859): NADH dehydrogenase [ubiquinone] 1 beta subcomplex subunit 9 [K03965]
* NDUFB10 (101658030): NADH dehydrogenase [ubiquinone] 1 beta subcomplex subunit 10 [K03966]
* NDUFC1 (101649217): NADH dehydrogenase [ubiquinone] 1 subunit C1, mitochondrial [K03967]
* 101657196: NADH dehydrogenase [ubiquinone] 1 subunit C1, mitochondrial [K03967]
* 101647009: NADH dehydrogenase [ubiquinone] 1 subunit C2 [K03968]
* C1QA (101646259): complement C1q subcomponent subunit A isoform X2 [K03986]
* C1QB (101638471): complement C1q subcomponent subunit B [K03987]
* C1QC (101646578): complement C1q subcomponent subunit C [K03988]
* C5 (101651201): complement C5 [K03994]
* C6 (101654690): complement component C6 [K03995]
* C7 (101654065): complement component C7 [K03996]
* C8A (101647811): complement component C8 alpha chain [K03997]
* C8B (101659081): complement component C8 beta chain [K03998]
* C8G (101643242): complement component C8 gamma chain [K03999]
* C9 (101656856): complement component C9 [K04000]
* PRKACA (101645802): cAMP-dependent protein kinase catalytic subunit alpha isoform X2 [K04345; EC 2.7.11.11]
* PRKACB (101649991): cAMP-dependent protein kinase catalytic subunit beta isoform X1 [K04345; EC 2.7.11.11]
* PPP3CC (101638696): serine/threonine-protein phosphatase 2B catalytic subunit gamma isoform isoform X1 [K04348; EC 3.1.3.16]
* PPP3CA (101639952): serine/threonine-protein phosphatase 2B catalytic subunit alpha isoform [K04348; EC 3.1.3.16]
* PPP3CB (101642124): serine/threonine-protein phosphatase 2B catalytic subunit beta isoform isoform X4 [K04348; EC 3.1.3.16]
* MAPK3 (101648971): mitogen-activated protein kinase 3 [K04371; EC 2.7.11.24]
* MAPK1 (101661786): mitogen-activated protein kinase 1 [K04371; EC 2.7.11.24]
* ATF4 (101650311): cyclic AMP-dependent transcription factor ATF-4 [K04374]
* IL1A (101638698): interleukin-1 alpha [K04383]
* RAC1 (101644576): ras-related C3 botulinum toxin substrate 1 [K04392]
* CASP9 (101659735): caspase-9 [K04399; EC 3.4.22.62]
* MAPK8 (101645489): mitogen-activated protein kinase 8 isoform X1 [K04440; EC 2.7.11.24]
* MAPK9 (101653598): mitogen-activated protein kinase 9 isoform X1 [K04440; EC 2.7.11.24]
* MAPK10 (101654493): mitogen-activated protein kinase 10 isoform X1 [K04440; EC 2.7.11.24]
* MAPK11 (101653430): mitogen-activated protein kinase 11 [K04441; EC 2.7.11.24]
* MAPK12 (101653940): mitogen-activated protein kinase 12 isoform X1 [K04441; EC 2.7.11.24]
* MAPK14 (101656204): mitogen-activated protein kinase 14 isoform X1 [K04441; EC 2.7.11.24]
* MAPK13 (101657745): mitogen-activated protein kinase 13 [K04441; EC 2.7.11.24]
* ATF2 (101656771): cyclic AMP-dependent transcription factor ATF-2 isoform X1 [K04450]
* DDIT3 (101652164): DNA damage-inducible transcript 3 protein [K04452]
* IL1B (101639333): interleukin-1 beta [K04519]
* SOD1 (101648393): superoxide dismutase [Cu-Zn] [K04565; EC 1.15.1.1]
* 115871255: superoxide dismutase [Cu-Zn]-like [K04565; EC 1.15.1.1]
* 101653369: caspase-12 [K04741; EC 3.4.22.-]
* CACNA1B (101659681): voltage-dependent N-type calcium channel subunit alpha-1B [K04849]
* CACNA1C (101656925): voltage-dependent L-type calcium channel subunit alpha-1C [K04850]
* CACNA1D (101651425): voltage-dependent L-type calcium channel subunit alpha-1D isoform X1 [K04851]
* CACNA1F (101662493): voltage-dependent L-type calcium channel subunit alpha-1F [K04853]
* CACNA1S (101658956): voltage-dependent L-type calcium channel subunit alpha-1S [K04857]
* ITPR1 (101654141): inositol 1,4,5-trisphosphate receptor type 1 [K04958]
* ITPR2 (101638553): inositol 1,4,5-trisphosphate receptor type 2 [K04959]
* ITPR3 (101657031): inositol 1,4,5-trisphosphate receptor type 3 [K04960]
* RYR1 (101646433): ryanodine receptor 1 [K04961]
* RYR2 (101639879): ryanodine receptor 2 [K04962]
* RYR3 (101645879): ryanodine receptor 3 [K04963]
* GRIN1 (101650392): glutamate receptor ionotropic, NMDA 1 isoform X2 [K05208]
* GRIN2A (101648867): glutamate receptor ionotropic, NMDA 2A [K05209]
* GRIN2B (101644422): glutamate receptor ionotropic, NMDA 2B [K05210]
* GRIN2C (101638487): glutamate receptor ionotropic, NMDA 2C [K05211]
* GRIN3A (101647654): glutamate receptor ionotropic, NMDA 3A [K05213]
* GRIN3B (101652370): LOW QUALITY PROTEIN: glutamate receptor ionotropic, NMDA 3B [K05214]
* IL6 (101644240): interleukin-6 [K05405]
* 123522712: interleukin 6 [K05405]
* PRNP (101653719): major prion protein [K05634]
* LAMC1 (101650046): laminin subunit gamma-1 [K05635]
* FYN (101664321): tyrosine-protein kinase Fyn [K05703; EC 2.7.10.2]
* 101653907: voltage-dependent anion-selective channel protein 1-like [K05862]
* VDAC1 (101656727): voltage-dependent anion-selective channel protein 1 [K05862]
* SLC25A5 (101638395): ADP/ATP translocase 2 [K05863]
* SLC25A31 (101643848): ADP/ATP translocase 4 [K05863]
* SLC25A4 (101646088): ADP/ATP translocase 1 [K05863]
* 101648707: ADP/ATP translocase 2 [K05863]
* 101649341: ADP/ATP translocase 2-like [K05863]
* 101653289: LOW QUALITY PROTEIN: ADP/ATP translocase 2-like [K05863]
* 101655091: ADP/ATP translocase 3 [K05863]
* CREB1 (101646557): cyclic AMP-responsive element-binding protein 1 isoform X1 [K05870]
* PRKCD (101650810): protein kinase C delta type [K06068; EC 2.7.11.13]
* PPP3R2 (101647023): calcineurin subunit B type 2 [K06268]
* PPP3R1 (101660901): calcineurin subunit B type 1 [K06268]
* CAV1 (101655882): caveolin-1 [K06278]
* NCAM1 (101641664): neural cell adhesion molecule 1 [K06491]
* NCAM2 (101654434): neural cell adhesion molecule 2 isoform X1 [K06491]
* ADRM1 (101661784): proteasomal ubiquitin receptor ADRM1 [K06691]
* PSMD9 (101642788): 26S proteasome non-ATPase regulatory subunit 9 [K06693]
* 101640153: tubulin alpha-1D chain [K07374]
* 101642837: tubulin alpha-3 chain [K07374]
* 101651696: LOW QUALITY PROTEIN: tubulin alpha-1C chain [K07374]
* TUBA8 (101654209): tubulin alpha-8 chain [K07374]
* 101654715: tubulin alpha-1C chain-like [K07374]
* 101660474: tubulin alpha-4A chain [K07374]
* TUBAL3 (101662276): tubulin alpha chain-like 3 [K07374]
* TUBA4A (101663498): tubulin alpha-4A chain [K07374]
* 101664407: tubulin alpha-8 chain [K07374]
* TUBB2A (101641139): tubulin beta-2A chain [K07375]
* TUBB4A (101641475): LOW QUALITY PROTEIN: tubulin beta-4A chain [K07375]
* TUBB (101649529): tubulin beta chain [K07375]
* TUBB1 (101651329): tubulin beta-1 chain [K07375]
* TUBB3 (101654809): tubulin beta-3 chain [K07375]
* TUBB6 (101658886): tubulin beta-6 chain [K07375]
* 101660038: tubulin beta-4B chain [K07375]
* RAC2 (101656762): ras-related C3 botulinum toxin substrate 2 [K07860]
* 101658151: cytochrome b-245 light chain [K08009]
* NCF2 (101649411): neutrophil cytosol factor 2 [K08010]
* NCF1 (101654504): LOW QUALITY PROTEIN: neutrophil cytosol factor 1 [K08011]
* NCF4 (101657587): LOW QUALITY PROTEIN: neutrophil cytosol factor 4 [K08012]
* 101650600: cytochrome c [K08738]
* 101661288: cytochrome c [K08738]
* EIF2AK3 (101641434): eukaryotic translation initiation factor 2-alpha kinase 3 [K08860; EC 2.7.11.1]
* CREB5 (101648034): cyclic AMP-responsive element-binding protein 5 isoform X2 [K09047]
* CREB3L1 (101639977): cyclic AMP-responsive element-binding protein 3-like protein 1 [K09048]
* CREB3 (101648900): cyclic AMP-responsive element-binding protein 3 isoform X1 [K09048]
* CREB3L2 (101653565): cyclic AMP-responsive element-binding protein 3-like protein 2 [K09048]
* CREB3L4 (101654039): cyclic AMP-responsive element-binding protein 3-like protein 4 isoform X3 [K09048]
* CREB3L3 (101654666): cyclic AMP-responsive element-binding protein 3-like protein 3 isoform X2 [K09048]
* ATF6B (101662802): cyclic AMP-dependent transcription factor ATF-6 beta isoform X2 [K09049]
* EGR1 (101639897): early growth response protein 1 [K09203]
* HSPA5 (101655317): endoplasmic reticulum chaperone BiP [K09490; EC 5.6.1.10]
* STIP1 (101649119): stress-induced-phosphoprotein 1 [K09553]
* PPIF (101638230): peptidyl-prolyl cis-trans isomerase F, mitochondrial [K09565; EC 5.2.1.8]
* 101642037: LOW QUALITY PROTEIN: peptidyl-prolyl cis-trans isomerase F, mitochondrial-like [K09565; EC 5.2.1.8]
* KIF5C (101639531): kinesin heavy chain [K10396; EC 5.6.1.3]
* KIF5A (101650624): kinesin heavy chain isoform X2 [K10396; EC 5.6.1.3]
* KIF5B (101651348): kinesin-1 heavy chain [K10396; EC 5.6.1.3]
* KLC2 (101643439): kinesin light chain 2 [K10407]
* KLC1 (101646529): kinesin light chain 1 isoform X2 [K10407]
* KLC4 (101651085): kinesin light chain 4 [K10407]
* KLC3 (101660584): kinesin light chain 3 [K10407]
* SEM1 (105978618): 26S proteasome complex subunit SEM1 [K10881]
* NDUFB11 (101649968): NADH dehydrogenase [ubiquinone] 1 beta subcomplex subunit 11, mitochondrial [K11351]
* NDUFA12 (101657908): NADH dehydrogenase [ubiquinone] 1 alpha subcomplex subunit 12 [K11352]
* 101660948: NADH dehydrogenase [ubiquinone] 1 alpha subcomplex subunit 12-like [K11352]
* 115869492: NADH dehydrogenase [ubiquinone] 1 alpha subcomplex subunit 12-like [K11352]
* NDUFA13 (101644575): NADH dehydrogenase [ubiquinone] 1 alpha subcomplex subunit 13 [K11353]
* CCL5 (101645531): C-C motif chemokine 5 [K12499]
* CAV2 (101655557): caveolin-2 [K12958]
* CAV3 (101646670): caveolin-3 [K12959]
* VDAC2 (101649902): voltage-dependent anion-selective channel protein 2 [K15040]
* VDAC3 (101642569): voltage-dependent anion-selective channel protein 3 isoform X2 [K15041]
* MCU (101640880): calcium uniporter protein, mitochondrial [K20858]
* CYBB (101640739): cytochrome b-245 heavy chain [K21421; EC 1.-.-.-]

Name of this pathway: Prion disease - Echinops telfairi (small Madagascar hedgehog)
KEGG pathway etf05020
Class: Human Diseases > Neurodegenerative disease

Prion diseases, also termed transmissible spongiform encephalopathies (TSEs), are a group of fatal neurodegenerative diseases that affect humans and a number of other animal species. The etiology of these diseases is thought to be associated with the conversion of a normal protein, PrPC, into an infectious, pathogenic form, PrPSc. The conversion is induced by prion infections (for example, variant Creutzfeldt-Jakob disease (vCJD), iatrogenic CJD, Kuru), mutations (familial CJD, Gerstmann-Straussler-Scheinker syndrome, fatal familial insomnia (FFI)) or unknown factors (sporadic CJD (sCJD)), and is thought to occur after PrPC has reached the plasma membrane or is re-internalized for degradation. The PrPSc form shows greater protease resistance than PrPC and accumulates in affected individuals, often in the form of extracellular plaques. Pathways that may lead to neuronal death comprise oxidative stress, regulated activation of complement, ubiquitin-proteasome and endosomal-lysosomal systems, synaptic alterations and dendritic atrophy, corticosteroid response, and endoplasmic reticulum stress. In addition, the conformational transition could lead to the lost of a beneficial activity of the natively folded protein, PrPC.
